# Ubiquinone and other terpenoid-quinone biosynthesis - Stomoxys calcitrans (stable fly)
KEGG pathway scac00130
Organism: Stomoxys calcitrans (stable fly) (Eukaryotes > Animals > Insects > Diptera)
The steps and any description are KEGG's general ones. This genome's genes are matched to them by orthology.
Only part of this genome's gene assignments is listed here.
Class: Metabolism > Metabolism of cofactors and vitamins

[Ubiquinone biosynthesis, eukaryotes, 4-hydroxybenzoate + polyprenyl-PP => ubiquinone (module M00128, complete in this genome)]
Step 1: 4-Hydroxybenzoate + all-trans-Polyprenyl diphosphate => 4-Hydroxy-3-polyprenylbenzoate. all-trans-Polyprenyl diphosphate + 4-Hydroxybenzoate <=> 4-Hydroxy-3-polyprenylbenzoate + Diphosphate (R05000, EC 2.5.1.39). Catalysed by 4-hydroxybenzoate polyprenyltransferase: Coq2 (106093838).
Step 2: 4-Hydroxy-3-polyprenylbenzoate => 3,4-Dihydroxy-5-polyprenylbenzoate. 4-Hydroxy-3-polyprenylbenzoate + 2 Reduced [2Fe-2S] ferredoxin + Oxygen + 2 H+ <=> 3,4-Dihydroxy-5-polyprenylbenzoate + 2 Oxidized [2Fe-2S] ferredoxin + H2O (R08770, EC 1.14.15.45). Catalysed by 4-hydroxy-3-polyprenylbenzoate 5-hydroxylase / 2-methoxy-6-polyprenylphenol 4-hydroxylase: Coq6 (106083065).
Step 3: 3,4-Dihydroxy-5-polyprenylbenzoate => 3-Methoxy-4-hydroxy-5-polyprenylbenzoate. Reaction R08771.
Step 4: 3-Methoxy-4-hydroxy-5-polyprenylbenzoate => 2-Polyprenyl-6-methoxyphenol. 3-Methoxy-4-hydroxy-5-polyprenylbenzoate <=> 2-Polyprenyl-6-methoxyphenol + CO2 (R08772, EC 4.1.1.130). Catalysed by 4-hydroxy-3-methoxy-5-polyprenylbenzoate decarboxylase: Coq4 (106093959).
Step 5: 2-Polyprenyl-6-methoxyphenol => 2-Methoxy-6-all-trans-polyprenyl-1,4-benzoquinol. 2-Polyprenyl-6-methoxyphenol + 2 Reduced [2Fe-2S] ferredoxin + Oxygen + 2 H+ <=> 2-Methoxy-6-all-trans-polyprenyl-1,4-benzoquinol + 2 Oxidized [2Fe-2S] ferredoxin + H2O (R13426, EC 1.14.15.46). Catalysed by 4-hydroxy-3-polyprenylbenzoate 5-hydroxylase / 2-methoxy-6-polyprenylphenol 4-hydroxylase: Coq6.
Step 6: 2-Methoxy-6-all-trans-polyprenyl-1,4-benzoquinol => 5-Methoxy-2-methyl-3-(all-trans-polyprenyl)benzene-1,4-diol. Reaction R09737.
Step 7: 5-Methoxy-2-methyl-3-(all-trans-polyprenyl)benzene-1,4-diol <=> 2-Polyprenyl-3-methyl-6-methoxy-1,4-benzoquinone. Reaction R13456.
Step 8: 2-Polyprenyl-3-methyl-6-methoxy-1,4-benzoquinone => 2-Polyprenyl-3-methyl-5-hydroxy-6-methoxy-1,4-benzoquinone. 2-Polyprenyl-3-methyl-6-methoxy-1,4-benzoquinone + NADH + Oxygen <=> 2-Polyprenyl-3-methyl-5-hydroxy-6-methoxy-1,4-benzoquinone + NAD+ + H2O (R13408, EC 1.14.13.253). Catalysed by 3-demethoxyubiquinone 3-hydroxylase (NADH): Coq7 (106095503).
Step 9: 2-Polyprenyl-3-methyl-5-hydroxy-6-methoxy-1,4-benzoquinone <=> Ubiquinone. Reaction R08781.

[Further reactions]
- Chorismate <=> Isochorismate (R01717, EC 5.4.4.2). Catalysed by menaquinone-specific isochorismate synthase: 106084613.
- 5-Methoxy-2-methyl-3-(all-trans-polyprenyl)benzene-1,4-diol => 3-Demethylubiquinol. 5-Methoxy-2-methyl-3-(all-trans-polyprenyl)benzene-1,4-diol + Reduced acceptor + Oxygen <=> 3-Demethylubiquinol + Acceptor + H2O (R12067, EC 1.14.99.60). Catalysed by 3-demethoxyubiquinol 3-hydroxylase: Coq7.
- Phylloquinol => Vitamin K1 epoxide. Gla protein + Vitamin K1 epoxide + H2O <=> Gla protein precursor + Phylloquinol + CO2 + Oxygen (R05144, EC 4.1.1.90). Catalysed by vitamin K-dependent gamma-carboxylase: 106092440.
- Vitamin K1 epoxide => Phylloquinone. Phylloquinone + Oxidized dithiothreitol + H2O <=> Vitamin K1 epoxide + Dithiothreitol (R03511, EC 1.17.4.4). Catalysed by vitamin-K-epoxide reductase (warfarin-sensitive): Vkor (106088686).
- Links 2-Polyprenyl-3-methyl-6-methoxy-1,4-benzoquinone and 2-Polyprenyl-3-methyl-5-hydroxy-6-methoxy-1,4-benzoquinone. 2-Polyprenyl-3-methyl-6-methoxy-1,4-benzoquinone + Reduced acceptor + Oxygen <=> 2-Polyprenyl-3-methyl-5-hydroxy-6-methoxy-1,4-benzoquinone + Acceptor + H2O (R08775, EC 1.14.13.-). Catalysed by 3-demethoxyubiquinol 3-hydroxylase: Coq7.
- Menaquinol => 2,3-Epoxymenaquinone. 2,3-Epoxymenaquinone + Gla protein + H2O <=> Menaquinol + Gla protein precursor + CO2 + Oxygen (R09991, EC 4.1.1.90). Catalysed by vitamin K-dependent gamma-carboxylase: 106092440.
- 2,3-Epoxymenaquinone => Menaquinone. 2,3-Epoxymenaquinone + Dithiothreitol <=> Menaquinone + Oxidized dithiothreitol + H2O (R09992, EC 1.17.4.4). Catalysed by vitamin-K-epoxide reductase (warfarin-sensitive): Vkor.
- L-Tyrosine => 3-(4-Hydroxyphenyl)pyruvate. L-Tyrosine + 2-Oxoglutarate <=> 3-(4-Hydroxyphenyl)pyruvate + L-Glutamate (R00734, EC 2.6.1.5). Catalysed by tyrosine aminotransferase: Tat (106096003).
- 3-(4-Hydroxyphenyl)pyruvate => Homogentisate. 3-(4-Hydroxyphenyl)pyruvate + Oxygen <=> Homogentisate + CO2 (R02521, EC 1.13.11.27). Catalysed by 4-hydroxyphenylpyruvate dioxygenase: 106091111.
- 2-Polyprenyl-6-methoxyphenol + Oxygen <=> 2-Polyprenyl-6-methoxy-1,4-benzoquinone + H2O (R08773, EC 1.14.13.-). Catalysed by 4-hydroxy-3-polyprenylbenzoate 5-hydroxylase / 2-methoxy-6-polyprenylphenol 4-hydroxylase: Coq6.

[Modules complete in this genome]
- Ubiquinone biosynthesis, eukaryotes, 4-hydroxybenzoate + polyprenyl-PP => ubiquinone (M00128)
